Organism: Rubrivivax rivuli. Proteins placed by automatic annotation (unreviewed entries).

Sub-pathway: xanthine from guanine
Step 1 of 1: guanine deaminase (EC 3.5.4.3). Genes: guaD (EOE66_05510, A0A437RK99)
  guanine + H2O + H(+) = xanthine + NH4(+) [RHEA:14665]

Pathway: guanine degradation (purine metabolism) in Rubrivivax rivuli.
